Organism: Micromonospora kangleipakensis. Proteins placed by automatic annotation (unreviewed entries).

Sub-pathway: L-threonine from L-aspartate
Step 1 of 5: aspartate kinase (EC 2.7.2.4). Genes: EV384_0533 (A0A4Q8B4F9)
  L-aspartate + ATP = 4-phospho-L-aspartate + ADP [RHEA:23776]
Step 2 of 5: aspartate-semialdehyde dehydrogenase (EC 1.2.1.11). Genes: asd (EV384_0532, A0A4Q8B3V7), asd (EV384_6509, A0A4Q8BIS9)
  L-aspartate 4-semialdehyde + phosphate + NADP(+) = 4-phospho-L-aspartate + NADPH + H(+) [RHEA:24284]
Step 3 of 5: homoserine dehydrogenase (EC 1.1.1.3). Genes: EV384_6625 (A0A4Q8BII7)
  L-homoserine + NAD(+) = L-aspartate 4-semialdehyde + NADH + H(+) [RHEA:15757]
  L-homoserine + NADP(+) = L-aspartate 4-semialdehyde + NADPH + H(+) [RHEA:15761]
Step 4 of 5: homoserine kinase (EC 2.7.1.39). Genes: thrB (EV384_6620, A0A4Q8BJ39)
  L-homoserine + ATP = O-phospho-L-homoserine + ADP + H(+) [RHEA:13985]
Step 5 of 5: threonine synthase (EC 4.2.3.1). Genes: EV384_6624 (A0A4Q8BJY0)
  O-phospho-L-homoserine + H2O = L-threonine + phosphate [RHEA:10840]

Pathway: L-threonine biosynthesis (amino-acid biosynthesis) in Micromonospora kangleipakensis.
